One carbon pool by folate - Chanodichthys erythropterus (predatory carp)
KEGG pathway cery00670
Organism: Chanodichthys erythropterus (predatory carp) (Eukaryotes > Animals > Fishes > Cypriniformes)
Derived from the reference map by orthology, which does not show that the pathway is active here.
Class: Metabolism > Metabolism of cofactors and vitamins

## C1-unit interconversion, eukaryotes (module M00141, complete in this genome)
Step 1: Tetrahydrofolate <=> 5,10-Methylenetetrahydrofolate. 5,10-Methylenetetrahydrofolate + Glycine + H2O <=> Tetrahydrofolate + L-Serine (R00945, EC 2.1.2.1). Catalysed by glycine hydroxymethyltransferase: shmt2 (137010743), shmt1 (137012504).
Step 2: 5,10-Methylenetetrahydrofolate <=> 5,10-Methenyltetrahydrofolate. 5,10-Methylenetetrahydrofolate + NADP+ <=> 5,10-Methenyltetrahydrofolate + NADPH (R01220, EC 1.5.1.5). Catalysed by methylenetetrahydrofolate dehydrogenase (NADP+) / methenyltetrahydrofolate cyclohydrolase / formyltetrahydrofolate synthetase: mthfd1b (137007108), mthfd1a (137018990). Alternatively: 5,10-Methylenetetrahydrofolate + NAD+ <=> 5,10-Methenyltetrahydrofolate + NADH (R01218, EC 1.5.1.15). Catalysed by methylenetetrahydrofolate dehydrogenase(NAD+) / 5,10-methenyltetrahydrofolate cyclohydrolase: mthfd2l (137027059), mthfd2 (137034845).
Step 3: 5,10-Methenyltetrahydrofolate <=> 10-Formyltetrahydrofolate. 5,10-Methenyltetrahydrofolate + H2O <=> 10-Formyltetrahydrofolate + H+ (R01655, EC 3.5.4.9). Catalysed by methylenetetrahydrofolate dehydrogenase (NADP+) / methenyltetrahydrofolate cyclohydrolase / formyltetrahydrofolate synthetase: mthfd1b, mthfd1a; methylenetetrahydrofolate dehydrogenase(NAD+) / 5,10-methenyltetrahydrofolate cyclohydrolase: mthfd2l, mthfd2.
Step 4: 10-Formyltetrahydrofolate <=> Tetrahydrofolate. Tetrahydrofolate + Formate + ATP <=> ADP + Orthophosphate + 10-Formyltetrahydrofolate (R00943, EC 6.3.4.3). Catalysed by methylenetetrahydrofolate dehydrogenase (NADP+) / methenyltetrahydrofolate cyclohydrolase / formyltetrahydrofolate synthetase: mthfd1b, mthfd1a; monofunctional C1-tetrahydrofolate synthase, mitochondrial: mthfd1l (137018380).

## Methionine degradation (module M00035, complete in this genome)
Step 1: L-Methionine => S-Adenosyl-L-methionine. Orthophosphate + Diphosphate + S-Adenosyl-L-methionine <=> ATP + L-Methionine + H2O (R00177, EC 2.5.1.6). Catalysed by S-adenosylmethionine synthetase: mat2b (137012449), mat1a (137020379), mat2al (137027535), mat2aa (137028847), mat2ab (137034369).
Step 2: S-Adenosyl-L-methionine => S-Adenosyl-L-homocysteine. S-Adenosyl-L-methionine + DNA cytosine <=> S-Adenosyl-L-homocysteine + 5-Methylcytosine in DNA (R04858, EC 2.1.1.37). Catalysed by DNA (cytosine-5)-methyltransferase 1: dnmt1 (137017853); DNA (cytosine-5)-methyltransferase 3: dnmt3ab (137006086), dnmt3aa (137019199).
Step 3: S-Adenosyl-L-homocysteine => L-Homocysteine. S-Adenosyl-L-homocysteine + H2O <=> Adenosine + L-Homocysteine (R00192, EC 3.13.2.1). Catalysed by adenosylhomocysteinase: ahcy (137010942), ahcyl2a (137015202), ahcyl2b (137024205), ahcyl1 (137027129).
Step 4: L-Serine + L-Homocysteine => L-Cystathionine. L-Serine + L-Homocysteine <=> L-Cystathionine + H2O (R01290, EC 4.2.1.22). Catalysed by cystathionine beta-synthase: cbsa (137031975), cbsb (137035676).

## Betaine biosynthesis, choline => betaine (module M00555, complete in this genome)
Step 1: Choline => Betaine aldehyde. Choline + Acceptor <=> Betaine aldehyde + Reduced acceptor (R01025, EC 1.1.99.1). Catalysed by choline dehydrogenase: chdh (137027386).
Step 2: Betaine aldehyde => Betaine. Betaine aldehyde + NAD+ + H2O <=> Betaine + NADH + 2 H+ (R02565, EC 1.2.1.8). Catalysed by aldehyde dehydrogenase family 7 member A1: aldh7a1 (137028978). Alternatively: Betaine aldehyde + NADP+ + H2O <=> Betaine + NADPH + 2 H+ (R02566, EC 1.2.1.8). Catalysed by aldehyde dehydrogenase family 7 member A1: aldh7a1.

## Betaine metabolism, animals, betaine => glycine (module M00974, complete in this genome)
Step 1: Betaine => N,N-Dimethylglycine. Betaine + L-Homocysteine <=> N,N-Dimethylglycine + L-Methionine (R02821, EC 2.1.1.5). Catalysed by betaine-homocysteine S-methyltransferase: bhmt (137012162).
Step 2: N,N-Dimethylglycine => Sarcosine. N,N-Dimethylglycine + Tetrahydrofolate + Electron-transferring flavoprotein <=> Sarcosine + 5,10-Methylenetetrahydrofolate + Reduced electron-transferring flavoprotein (R01565, EC 1.5.8.4). Catalysed by dimethylglycine dehydrogenase: dmgdh (137012161).
Step 3: Sarcosine => Glycine. Sarcosine + Tetrahydrofolate + Electron-transferring flavoprotein <=> Glycine + 5,10-Methylenetetrahydrofolate + Reduced electron-transferring flavoprotein (R00611, EC 1.5.8.3). Catalysed by sarcosine dehydrogenase: sardh (137028883).

## Further reactions
* L-Cystathionine => L-Cysteine. L-Cystathionine + H2O <=> L-Cysteine + Ammonia + 2-Oxobutanoate (R01001, EC 4.4.1.1). Catalysed by cystathionine gamma-lyase: 137011289.
* 5-Methyltetrahydrofolate <=> Tetrahydrofolate. 5-Methyltetrahydrofolate + L-Homocysteine <=> Tetrahydrofolate + L-Methionine (R00946, EC 2.1.1.13). Catalysed by 5-methyltetrahydrofolate--homocysteine methyltransferase: mtr (137008011).
* Tetrahydrofolate <=> 5,10-Methylenetetrahydrofolate. [Protein]-S8-aminomethyldihydrolipoyllysine + Tetrahydrofolate <=> Dihydrolipoylprotein + 5,10-Methylenetetrahydrofolate + Ammonia (R04125, EC 2.1.2.10). Catalysed by glycine cleavage system T protein (aminomethyltransferase): amt (137026522).
* 5,10-Methylenetetrahydrofolate => 5-Methyltetrahydrofolate. 5-Methyltetrahydrofolate + NADP+ <=> 5,10-Methylenetetrahydrofolate + NADPH + H+ (R01224, EC 1.5.1.53). Catalysed by methylenetetrahydrofolate reductase (NADPH): mthfr (137027308).
* 5,10-Methylenetetrahydrofolate <=> Dihydrofolate. dUMP + 5,10-Methylenetetrahydrofolate <=> Dihydrofolate + dTMP (R02101, EC 2.1.1.45). Catalysed by thymidylate synthase: tyms (137030853).
* Dihydrofolate <=> Tetrahydrofolate. Tetrahydrofolate + NAD+ <=> Dihydrofolate + NADH + H+ (R00936, EC 1.5.1.3). Catalysed by dihydrofolate reductase: zgc:153031 (137022781), dhfr (137034740).
* Dihydrofolate <=> Tetrahydrofolate. Tetrahydrofolate + NADP+ <=> Dihydrofolate + NADPH + H+ (R00939, EC 1.5.1.3). Catalysed by dihydrofolate reductase: zgc:153031, dhfr.
* 5,10-Methenyltetrahydrofolate => Folinic acid. Folinic acid <=> 5,10-Methenyltetrahydrofolate + H2O (R02300, EC 2.1.2.10). Catalysed by glycine cleavage system T protein (aminomethyltransferase): amt.
* Folinic acid => 5,10-Methenyltetrahydrofolate. ATP + Folinic acid + H+ <=> ADP + Orthophosphate + 5,10-Methenyltetrahydrofolate (R02301, EC 6.3.3.2). Catalysed by 5-formyltetrahydrofolate cyclo-ligase: mthfs (137030282).
* 5,10-Methenyltetrahydrofolate <=> 5-Formiminotetrahydrofolate. 5-Formiminotetrahydrofolate + H+ <=> 5,10-Methenyltetrahydrofolate + Ammonia (R02302, EC 4.3.1.4). Catalysed by glutamate formiminotransferase / formiminotetrahydrofolate cyclodeaminase: ftcd (137027659).
* 5-Formiminotetrahydrofolate <=> Tetrahydrofolate. 5-Formiminotetrahydrofolate + L-Glutamate <=> Tetrahydrofolate + N-Formimino-L-glutamate (R02287, EC 2.1.2.5). Catalysed by glutamate formiminotransferase / formiminotetrahydrofolate cyclodeaminase: ftcd.
* 5,10-Methenyltetrahydrofolate => Tetrahydrofolate. 5'-Phosphoribosylglycinamide + 5,10-Methenyltetrahydrofolate + H2O <=> 5'-Phosphoribosyl-N-formylglycinamide + Tetrahydrofolate (R04326, EC 2.1.2.2). Catalysed by phosphoribosylamine--glycine ligase / phosphoribosylglycinamide formyltransferase / phosphoribosylformylglycinamidine cyclo-ligase: gart (137032822).
* Folinic acid => Tetrahydrofolate. Folinic acid + L-Glutamate <=> Tetrahydrofolate + N-Formyl-L-glutamate (R03189, EC 2.1.2.5). Catalysed by glutamate formiminotransferase / formiminotetrahydrofolate cyclodeaminase: ftcd.
* 10-Formyltetrahydrofolate => Tetrahydrofolate. 10-Formyltetrahydrofolate + NADP+ + H2O <=> Tetrahydrofolate + CO2 + NADPH + H+ (R00941, EC 1.5.1.6). Catalysed by formyltetrahydrofolate dehydrogenase: aldh1l1 (137010616), aldh1l2 (137024242).
* 10-Formyltetrahydrofolate <=> Tetrahydrofolate. 10-Formyltetrahydrofolate + 5'-Phosphoribosylglycinamide <=> Tetrahydrofolate + 5'-Phosphoribosyl-N-formylglycinamide (R04325, EC 2.1.2.2). Catalysed by phosphoribosylamine--glycine ligase / phosphoribosylglycinamide formyltransferase / phosphoribosylformylglycinamidine cyclo-ligase: gart.
* 10-Formyltetrahydrofolate <=> Tetrahydrofolate. 10-Formyltetrahydrofolate + 1-(5'-Phosphoribosyl)-5-amino-4-imidazolecarboxamide <=> Tetrahydrofolate + 1-(5'-Phosphoribosyl)-5-formamido-4-imidazolecarboxamide (R04560, EC 2.1.2.3). Catalysed by phosphoribosylaminoimidazolecarboxamide formyltransferase / IMP cyclohydrolase: atic (137032712).
* Glycine + S-Adenosyl-L-methionine => Sarcosine + S-Adenosyl-L-homocysteine. S-Adenosyl-L-methionine + Glycine <=> S-Adenosyl-L-homocysteine + Sarcosine (R00367, EC 2.1.1.20). Catalysed by glycine N-methyltransferase: gnmt (137006136).
* L-Homocysteine => L-Methionine. S-Methyl-L-methionine + L-Homocysteine <=> 2 L-Methionine (R11063, EC 2.1.1.10). Catalysed by homocysteine S-methyltransferase: zgc:172121 (137010532).
* Folate => Tetrahydrofolate. Tetrahydrofolate + 2 NAD+ <=> Folate + 2 NADH + 2 H+ (R00937, EC 1.5.1.3). Catalysed by dihydrofolate reductase: zgc:153031, dhfr.
* Folate => Tetrahydrofolate. Tetrahydrofolate + 2 NADP+ <=> Folate + 2 NADPH + 2 H+ (R00940, EC 1.5.1.3). Catalysed by dihydrofolate reductase: zgc:153031, dhfr.
* Folate <=> Dihydrofolate. Dihydrofolate + NAD+ <=> Folate + NADH + H+ (R02235, EC 1.5.1.3). Catalysed by dihydrofolate reductase: zgc:153031, dhfr.
* Folate <=> Dihydrofolate. Dihydrofolate + NADP+ <=> Folate + NADPH + H+ (R02236, EC 1.5.1.3). Catalysed by dihydrofolate reductase: zgc:153031, dhfr.

## Other genes on the map
* gldc (137033680): glycine dehydrogenase (decarboxylating), mitochondrial [K00281; EC 1.4.4.2]
* dldh (137015256): dihydrolipoyl dehydrogenase, mitochondrial [K00382; EC 1.8.1.4]
* gcsha (137022726): glycine cleavage system protein H (aminomethyl carrier), a [K02437]
* gcshb (137030896): glycine cleavage system protein H (aminomethyl carrier), b [K02437]

## Modules complete in this genome
* Methionine degradation (M00035)
* C1-unit interconversion, eukaryotes (M00141)
* Cysteine biosynthesis, homocysteine + serine => cysteine (M00338)
* Betaine biosynthesis, choline => betaine (M00555)
* Glycine cleavage system (M00621)
* Betaine metabolism, animals, betaine => glycine (M00974)
